Selenocysteinyl-tRNA(Sec) biosynthesis in Psychromicrobium silvestre

Class: Aminoacyl-tRNA biosynthesis. Proteins placed by automatic annotation (unreviewed entries).

Sub-pathway: L-seryl-tRNA(Sec) from L-serine and tRNA(Sec)
Step 1 of 1: serine--tRNA ligase (EC 6.1.1.11). Genes: serS (FHU41_002298, A0A7Y9S7G1)
  tRNA(Sec) + L-serine + ATP = L-seryl-tRNA(Sec) + AMP + diphosphate + H(+) [RHEA:42580]
  tRNA(Ser) + L-serine + ATP = L-seryl-tRNA(Ser) + AMP + diphosphate + H(+) [RHEA:12292]
